Fe-Mo cofactor biosynthesis in Branchiibius hedensis

Class: Cofactor biosynthesis. Proteins placed by automatic annotation (unreviewed entries).

Other members. Genes: SAMN04489750_1853 (A0A2Y8ZQA3)
